Molybdopterin biosynthesis in Paludibacterium denitrificans

Class: Cofactor biosynthesis. Proteins placed by automatic annotation (unreviewed entries).

Member: molybdopterin molybdotransferase (EC 2.10.1.1). Genes: GKE73_00030 (A0A844GCD5)
  adenylyl-molybdopterin + molybdate = Mo-molybdopterin + AMP + H(+) [RHEA:35047]
